Redox homeostasis > ascorbate-based redox regulation > ascorbate metabolism > L-galactose biosynthesis pathway > phosphomannose isomerase (PMI)
Vaccinium macrocarpon, MapMan bin assignment (PLAZA 5.0)

Identifier: 10.5.6.1.1
Parent bin: Redox homeostasis > ascorbate-based redox regulation > ascorbate metabolism > L-galactose biosynthesis pathway

Genes assigned to this bin (2):
- vmacro18074
- vmacro05551
